Organism: Pisum sativum
Source: MapMan bin assignment (PLAZA 5.0)

Genes assigned to this bin (2):
- Psat3g002080
- Psat4g023520

MapMan bin: Lipid metabolism > fatty acid biosynthesis > acetyl-CoA generation > plastidial pyruvate dehydrogenase complex > dihydrolipoamide dehydrogenase component E3
Identifier: 5.1.2.2.3
Parent bin: Lipid metabolism > fatty acid biosynthesis > acetyl-CoA generation > plastidial pyruvate dehydrogenase complex
